4 hydroxyphenylacetate catabolism in Nocardia amikacinitolerans NBRC 108937
Subsystem of EMBL GEMs Nocardia amikacinitolerans NBRC 108937, a genome-scale metabolic model of Nocardia amikacinitolerans NBRC 108937. It holds 7 reactions and 5 genes.
The model file names no subsystems; reactions are grouped by the subsystem or pathway that their identifiers have in BiGG, VMH, KEGG or MetaCyc, so a group may be only a fragment of its pathway.

reaction | equation | compartment | EC | gene rule | PMID
HPA3MO: 4 hydroxyphenylacetate 3 monooxygenase nadh | H+ + Nicotinamide adenine dinucleotide - reduced + O2 + 4-Hydroxyphenylacetate -> H2O + Nicotinamide adenine dinucleotide + 3-4-Dihydroxyphenylacetate | cytosol | 1.14.14.9 | WP_067778638.1 | -
DHPDO: 3 4 dihydroxyphenylacetate 2 3 dioxygenase | O2 + 3-4-Dihydroxyphenylacetate -> H+ + 2-Hydroxy-5-carboxymethylmuconate-Semialdehyde | cytosol | 1.13.11.15 | - | -
CMCMSAD: 4 carboxy 2 hydroxymuconate 6 semialdehyde dehydrogenase | H2O + Nicotinamide adenine dinucleotide + 2-Hydroxy-5-carboxymethylmuconate-Semialdehyde -> 2 H+ + Nicotinamide adenine dinucleotide - reduced + 5-Carboxymethyl-2-hydroxymuconate | cytosol | 1.2.1.60 | - | -
CMHMI: 5 carboxymethyl 2 hydroxymuconate delta isomerase | 5-Carboxymethyl-2-hydroxymuconate -> 5-Carboxy-2-oxohept-3-enedioate | cytosol | 5.3.3.10 | - | -
OPTCCL: 5 carboxy 2 oxohept 3 enedioate decarboxylation | H+ + 5-Carboxy-2-oxohept-3-enedioate -> CO2 + 2-Hydroxyhepta-2-4-dienedioate | cytosol | - | WP_067789061.1 | -
2HH24DDH: 2hh24dd hydratase | H2O + 2-Hydroxyhepta-2-4-dienedioate -> 4-Hydroxy-2-ketopimelate | cytosol | - | WP_067792240.1 or WP_067792455.1 | -
4H2KPILY: 4h2kpi Lyase | 4-Hydroxy-2-ketopimelate -> Pyruvate + Succinic semialdehyde | cytosol | 4.1.2.52 | WP_067779761.1 | -

Genes: WP_067792240.1, WP_067792455.1, WP_067779761.1, WP_067778638.1, WP_067789061.1